One subsystem of ccrgem Chondrus 1.3, a genome-scale metabolic model of Chondrus crispus: 5 reactions and 15 genes.

1. acetyl-CoA acetyltransferase
   2 acetyl-CoA <-> CoA + acetoacetyl-CoA  (cytosol)
   Genes: (CHC_T00008981001_1) or (CHC_T00009349001_1) or (CHC_T00008981001)

2. (S)-3-Hydroxybutanoyl-CoA:NAD+ oxidoreductase
   (S)-3-hydroxybutanoyl-CoA + NAD+ <-> H+ + NADH + acetoacetyl-CoA  (cytosol)
   Genes: (CHC_T00008557001_1) or (CHC_T00009349001_1) or (CHC_T00009422001_1) or (CHC_T00008882001_1)

3. (S)-3-hydroxybutanoyl-CoA dehydrogenase
   (S)-3-hydroxybutanoyl-CoA <-> H2O + crotonyl-CoA  (cytosol)
   Genes: (CHC_T00009110001_1) or (CHC_T00008882001_1) or (CHC_T00009349001_1)

4. acetyl-CoA carboxylase biotin carboxyl carrier protein
   hydrogencarbonate + acetyl-CoA + ATP -> phosphate + malonyl-CoA + H+ + ADP  (cytosol)
   Genes: (CHC_T00009359001_1) or (CHC_T00007145001_1) or (CHC_T00008359001_1) or (CHC_T00009426001_1) or (accB [CHC_640]) or (CHC_T00008359001) or (CHC_T00009359001) or (accD [CHC_55])

5. 3-Hydroxypropionyl-CoA hydro-lyase
   3-hydroxypropanoyl-CoA <-> H2O + acryloyl-CoA  (cytosol)
   Genes: (CHC_T00009110001_1) or (CHC_T00008882001_1) or (CHC_T00009349001_1)

Genes: CHC_T00008981001_1, CHC_T00009349001_1, CHC_T00008981001, CHC_T00009110001_1, CHC_T00008882001_1, CHC_T00009359001_1, CHC_T00007145001_1, CHC_T00008359001_1, CHC_T00009426001_1, accB, CHC_T00008359001, CHC_T00009359001, accD, CHC_T00008557001_1, CHC_T00009422001_1

Subsystem: 3-hydroxypropanoate/4-hydroxybutanate cycle